Fatty acids biosynthesis in Thermobispora bispora DSM 43833

Genome GCF_000092645.1 (Actinomycetota); 13 of 15 orthologous groups present.

- AccA, Acetyl-CoA carboxylase alpha subunit (COG0825; EC 6.4.1.2): TBIS_RS11015 (WP_013132465.1, 503 aa)
- AccC, Biotin carboxylase (COG0439; EC 6.3.4.14): TBIS_RS14740 (WP_013133200.1, 402 aa)
- AccD, Acetyl-CoA carboxylase beta subunit (COG0777; EC 6.4.1.2): TBIS_RS11015 (WP_013132465.1, 503 aa)
- FabD, Malonyl CoA-acyl carrier protein transacylase (COG0331; EC 2.3.1.39): TBIS_RS11735 (WP_050760680.1, 298 aa)
- FabH, 3-oxoacyl-[acyl-carrier-protein] synthase III (COG0332; EC 2.3.1.41;EC 2.3.1.180): TBIS_RS02120 (WP_013130683.1, 338 aa), TBIS_RS11740 (WP_013132608.1, 318 aa)
- FabG, 3-oxoacyl-[acyl-carrier-protein] reductase (COG1028; EC 1.1.1.100): TBIS_RS02580 (WP_013130776.1, 259 aa), TBIS_RS05080 (WP_013131273.1, 241 aa), TBIS_RS05260 (WP_013131305.1, 253 aa), TBIS_RS06035 (WP_013131461.1, 251 aa), TBIS_RS07890 (WP_013131831.1, 264 aa), TBIS_RS08005 (WP_013131855.1, 250 aa), TBIS_RS08015 (WP_013131857.1, 303 aa), TBIS_RS09615 (WP_013132186.1, 234 aa), TBIS_RS12505 (WP_013132759.1, 254 aa), TBIS_RS17540 (WP_013133740.1, 252 aa)
- FabI, Enoyl-[acyl-carrier-protein] reductase (COG0623; EC 1.3.1.9): TBIS_RS09610 (WP_013132185.1, 254 aa)
- FabB, 3-oxoacyl-[acyl-carrier-protein] synthase (COG0304; EC 2.3.1.41): TBIS_RS11750 (WP_013132610.1, 410 aa)
- PaaJ, Acetyl-CoA acetyltransferase (COG0183; EC 2.3.1.9): TBIS_RS02170 (WP_013130694.1, 393 aa), TBIS_RS02650 (WP_013130791.1, 381 aa), TBIS_RS04570 (WP_013131174.1, 396 aa), TBIS_RS08950 (WP_013132047.1, 407 aa), TBIS_RS11235 (WP_013132510.1, 394 aa), TBIS_RS15495 (WP_013133348.1, 406 aa)
- FadB, 3-hydroxyacyl-CoA dehydrogenase (COG1250; EC 1.1.1.35): TBIS_RS11240 (WP_013132511.1, 702 aa)
- CaiD, Enoyl-CoA hydratase/carnithine racemase (COG1024; EC 4.2.1.17;EC 4.2.1.149): TBIS_RS02075 (WP_013130674.1, 251 aa), TBIS_RS02585 (WP_013130777.1, 254 aa), TBIS_RS09700 (WP_013132204.1, 292 aa), TBIS_RS10365 (WP_013132335.1, 253 aa), TBIS_RS10520 (WP_083785255.1, 300 aa), TBIS_RS10670 (WP_013132388.1, 253 aa), TBIS_RS11240 (WP_013132511.1, 702 aa), TBIS_RS14145 (WP_013133086.1, 257 aa), TBIS_RS14985 (WP_013133249.1, 273 aa), TBIS_RS15945 (WP_013133431.1, 255 aa), TBIS_RS17315 (WP_013133695.1, 225 aa)
- CaiA, Acyl-CoA dehydrogenase (COG1960; EC 1.3.99.-): TBIS_RS02625 (WP_013130786.1, 381 aa), TBIS_RS02655 (WP_013130792.1, 623 aa), TBIS_RS03575 (WP_013130972.1, 388 aa), TBIS_RS04000 (WP_013131058.1, 736 aa), TBIS_RS07900 (WP_013131833.1, 389 aa), TBIS_RS08130 (WP_041431350.1, 388 aa), TBIS_RS08685 (WP_013131991.1, 393 aa), TBIS_RS08960 (WP_013132049.1, 386 aa), TBIS_RS08995 (WP_013132059.1, 381 aa), TBIS_RS09230 (WP_013132107.1, 403 aa), TBIS_RS10370 (WP_013132336.1, 386 aa), TBIS_RS10380 (WP_013132338.1, 398 aa), TBIS_RS10705 (WP_013132395.1, 383 aa), TBIS_RS11155 (WP_013132494.1, 534 aa), TBIS_RS12475 (WP_013132753.1, 426 aa), TBIS_RS13380 (WP_013132931.1, 384 aa), TBIS_RS13385 (WP_013132932.1, 390 aa), TBIS_RS13390 (WP_013132933.1, 404 aa), TBIS_RS14210 (WP_013133098.1, 401 aa), TBIS_RS15925 (WP_013133428.1, 381 aa), TBIS_RS15940 (WP_041431709.1, 388 aa), TBIS_RS16550 (WP_013133550.1, 610 aa), TBIS_RS16765 (WP_013133590.1, 385 aa)
- AcpP, Acyl carrier protein (COG0236): TBIS_RS11745 (WP_013132609.1, 84 aa)
Not found in this genome: AccB (COG0511), FabA (COG0764)
